Organism: Rattus norvegicus (translated from human by orthology)

Regulation collected from pathway and interaction resources:
Lmo2 activates [this gene product] [HINT, HPRD, Lit-BM-17, SIGNOR; PMID 23831025, 7568177, 7957052, 8078932, 9209374, 16407974, 9020185]
Mapk3 (Mitogen-activated protein kinase 3) activates (majority of sources) or inhibits [this gene product] [HPRD, HPRD-phos, PhosphoNetworks, PhosphoPoint, PhosphoSite, SIGNOR, SignaLink3, iPTMnet, phosphoELM; PMID 19651622, 8423803, 11904294, 23331499]
Lmo1 activates [this gene product] [HINT, HPRD, Lit-BM-17, SIGNOR; PMID 7957052, 8078932, 9020185]
A6IZT7 inhibits [this gene product] [HINT, Wang; PMID 16407974, 19497860]
Akt1 (RAC-alpha serine/threonine-protein kinase) inhibits [this gene product] [PhosphoSite, SIGNOR, Sparser, iPTMnet, phosphoELM; PMID 15930267, 19406989]
Map2k1 inhibits [this gene product] [HPRD, PhosphoSite, SIGNOR, iPTMnet, phosphoELM; PMID 8423803, 11904294]
Stub1 (E3 ubiquitin-protein ligase CHIP) inhibits [this gene product] [BioGRID, HPRD, SIGNOR; PMID 17962192, 19406989]
Kat2b acts on [this gene product] [HPRD, HPRD-phos; PMID 11118214]
Prkaca activates (majority of sources) or inhibits [this gene product] [HPRD, PhosphoSite, SIGNOR, iPTMnet, phosphoELM; PMID 22310283]
Spi1 inhibits [this gene product] [SIGNOR, SPIKE; PMID 16298389]
Zc3h12a (Endoribonuclease ZC3H12A) activates [this gene product] [SIGNOR; PMID 30842549]
Signalling regulators without a cited paper, each activates [this gene product]: Kitlg [Wang]
Signalling regulators without a cited paper, each acts on [this gene product]: Prkx [HPRD, PhosphoSite, phosphoELM]
Gata1 (Erythroid transcription factor) induces transcription of [this gene product] [ARACNe-GTEx, ExTRI, GEREDB, HOCOMOCO, JASPAR, NTNU.Curated, SIGNOR, TFactS, TRRUST, DoRothEA confidence B; PMID 1396592, 7632958, 7678994, 8058326, 9786909]
Sp1 (Transcription factor Sp1) induces transcription of [this gene product] [GEREDB, RegNetwork, TFactS, TRED, TRRD, DoRothEA confidence A; PMID 8058326, 9786909]
Arid5b induces transcription of [this gene product] [SIGNOR; PMID 29326336]
Cdx2 induces transcription of [this gene product] [Pavlidis2021; PMID 28065741]
E2f4 regulates transcription of [this gene product] [HTRIdb; PMID 17531812]
Gata2 (Endothelial transcription factor GATA-2) induces transcription of [this gene product] [ARACNe-GTEx, ExTRI, HOCOMOCO, JASPAR, NTNU.Curated, PAZAR, TFactS, DoRothEA confidence B; PMID 1396592]
Gata3 induces transcription of [this gene product] [ExTRI, TFactS; PMID 22848398]
Spi1 represses transcription of [this gene product] [DoRothEA-A, GEREDB, PAZAR, TFactS, TFe, DoRothEA confidence A; PMID 16298389]
Trim28 (Transcription intermediary factor 1-beta) regulates transcription of [this gene product] [PAZAR; PMID 17542650]
Binding partners, no direction known: A6IXY6 [HINT, IntAct, Lit-BM-17; PMID 33961781, 8576241, 9242638, 9824680, 16407974]; Chd3 [HINT, HPRD, Lit-BM-17; PMID 19497860, 15383276]; Crk [DOMINO, SPIKE; PMID 17474147]; Ep300 [HINT, HPRD; PMID 10490830, 11118214, 11756538]; Runx1 [HINT, IntAct; PMID 19497860, 21179004]; Sin3a [HINT, HPRD; PMID 10688671, 11118214]; Sp1 [HPRD, Lit-BM-17; PMID 12239153]; Tcf12 [HINT, IntAct, Lit-BM-17; PMID 19497860, 21179004, 33961781, 9824680, 16407974]

Target: Tal1
Identifier: A0A0G2K1M1